D-Glutamine and D-glutamate metabolism in Firmicutes bacterium CAG:176 (metagenomic species pangenome msp_0306)
Subsystem of Gut microbiome atlas model msp_0306, a genome-scale metabolic model of Firmicutes bacterium CAG:176 (metagenomic species pangenome msp_0306). It holds 3 reactions.
The model file names no subsystems; reactions are grouped by the subsystem or pathway that their identifiers have in BiGG, VMH, KEGG or MetaCyc, so a group may be only a fragment of its pathway.

1. L-Glutamate racemase (rxn00193), EC 5.1.1.3
   L-Glutamate ⇌ D-Glutamate  (cytosol)

2. UDP-N-acetylmuramoyl-L-alanine:D-glutamate ligase(ADP-forming) (rxn02008), EC 6.3.2.9
   ATP + D-Glutamate + UDP-N-acetylmuramoyl-L-alanine → ADP + Phosphate + H+ + UDP-N-acetylmuramoyl-L-alanyl-D-glutamate  (cytosol)

3. UDP-N-acetylmuramate:L-alanine ligase (ADP-forming) (rxn02286), EC 6.3.2.8
   ATP + L-Alanine + UDP-MurNAc → ADP + Phosphate + H+ + UDP-N-acetylmuramoyl-L-alanine  (cytosol)